MapMan bin: Protein biosynthesis > organelle machinery > mitochondrial ribosome > large ribosomal subunit proteome > component mtRPL19
Species: Anthoceros agrestis
Database: MapMan bin assignment (PLAZA 5.0)
Identifier: 17.7.1.1.18
Parent bin: Protein biosynthesis > organelle machinery > mitochondrial ribosome > large ribosomal subunit proteome

Genes assigned to this bin (1):
- AagrBONN_evm.TU.Sc2ySwM_368.1767
